# Porphyrin metabolism - Streptomyces atratus
KEGG pathway sata00860
Organism: Streptomyces atratus (Prokaryotes > Bacteria > Actinomycetota > Streptomyces)
Derived from the reference map by orthology, which does not show that the pathway is active here.
Only part of this genome's gene assignments is listed here.
Class: Metabolism > Metabolism of cofactors and vitamins

Heme biosynthesis, plants and bacteria, glutamate => heme (module M00121, complete in this genome)
(1) L-Glutamate => L-Glutamyl-tRNA(Glu). tRNA(Glu) + L-Glutamate + ATP <=> L-Glutamyl-tRNA(Glu) + Diphosphate + AMP (R05578, EC 6.1.1.17). Catalysed by glutamyl-tRNA synthetase: C5746_29575.
(2) L-Glutamyl-tRNA(Glu) => (S)-4-Amino-5-oxopentanoate. L-Glutamyl-tRNA(Glu) + NADPH + H+ <=> (S)-4-Amino-5-oxopentanoate + tRNA(Glu) + NADP+ (R04109, EC 1.2.1.70). Catalysed by glutamyl-tRNA reductase: C5746_18515.
(3) (S)-4-Amino-5-oxopentanoate => 5-Aminolevulinate. 5-Aminolevulinate <=> (S)-4-Amino-5-oxopentanoate (R02272, EC 5.4.3.8). Catalysed by glutamate-1-semialdehyde 2,1-aminomutase: C5746_07695, hemL (C5746_18255).
(4) 5-Aminolevulinate => Porphobilinogen. 2 5-Aminolevulinate <=> Porphobilinogen + 2 H2O (R00036, EC 4.2.1.24). Catalysed by porphobilinogen synthase: C5746_18500.
(5) Porphobilinogen => Hydroxymethylbilane. 4 Porphobilinogen + H2O <=> Hydroxymethylbilane + 4 Ammonia (R00084, EC 2.5.1.61). Catalysed by hydroxymethylbilane synthase: C5746_18510, hemC (C5746_41495).
(6) Hydroxymethylbilane => Uroporphyrinogen III. Hydroxymethylbilane <=> Uroporphyrinogen III + H2O (R03165, EC 4.2.1.75). Catalysed by uroporphyrinogen-III synthase: C5746_03465, C5746_16180; uroporphyrinogen III methyltransferase / synthase: C5746_18505.
(7) Uroporphyrinogen III => Coproporphyrinogen III. Uroporphyrinogen III <=> Coproporphyrinogen III + 4 CO2 (R03197, EC 4.1.1.37). Catalysed by uroporphyrinogen decarboxylase: C5746_32320.
(8) Coproporphyrinogen III => Protoporphyrinogen IX. Coproporphyrinogen III + 2 S-Adenosyl-L-methionine <=> Protoporphyrinogen IX + 2 CO2 + 2 L-Methionine + 2 5'-Deoxyadenosine (R06895, EC 1.3.98.3). Catalysed by oxygen-independent coproporphyrinogen III oxidase: C5746_35920.
(9) Protoporphyrinogen IX => Protoporphyrin. Protoporphyrinogen IX + 3 Oxygen <=> Protoporphyrin + 3 Hydrogen peroxide (R03222, EC 1.3.3.4). Catalysed by protoporphyrinogen/coproporphyrinogen III oxidase: hemG (C5746_32335).
(10) Protoporphyrin => Heme. Protoporphyrin + Fe2+ <=> Heme + 2 H+ (R00310, EC 4.98.1.1). Catalysed by protoporphyrin/coproporphyrin ferrochelatase: C5746_31150.

Cobalamin biosynthesis, cobyrinate a,c-diamide => cobalamin (module M00122, complete in this genome)
(1) Cob(II)yrinate a,c diamide => Adenosyl cobyrinate a,c diamide. 2 ATP + 2 Cob(II)yrinate a,c diamide + [Reduced NADPH---hemoprotein reductase] <=> 2 Triphosphate + 2 Adenosyl cobyrinate a,c diamide + [Oxidized NADPH---hemoprotein reductase] (R12184, EC 2.5.1.17). Catalysed by cob(I)alamin adenosyltransferase: C5746_28485; cob(I)alamin adenosyltransferase: cobO (C5746_10150).
(2) Adenosyl cobyrinate a,c diamide => Adenosyl cobyrinate hexaamide. Adenosyl cobyrinate a,c diamide + 4 L-Glutamine + 4 ATP + 4 H2O <=> Adenosyl cobyrinate hexaamide + 4 L-Glutamate + 4 Orthophosphate + 4 ADP (R05225, EC 6.3.5.10). Catalysed by adenosylcobyric acid synthase: C5746_10135.
(3) Adenosyl cobyrinate hexaamide => Adenosyl cobinamide. ATP + Adenosyl cobyrinate hexaamide + (R)-1-Aminopropan-2-ol <=> ADP + Orthophosphate + Adenosyl cobinamide (R07302, EC 6.3.1.10). Catalysed by adenosylcobinamide-phosphate synthase: C5746_10130.
(4) Adenosyl cobinamide => Adenosyl cobinamide phosphate. Adenosyl cobinamide + ATP <=> Adenosyl cobinamide phosphate + ADP (R05221, EC 2.7.1.156). Catalysed by adenosylcobinamide kinase / adenosylcobinamide-phosphate guanylyltransferase: C5746_11875. Alternatively: Adenosyl cobinamide + GTP <=> Adenosyl cobinamide phosphate + GDP (R06558, EC 2.7.1.156). Catalysed by adenosylcobinamide kinase / adenosylcobinamide-phosphate guanylyltransferase: C5746_11875.
- Alternative to steps 3-4: Adenosyl cobyrinate hexaamide => Adenosyl cobinamide phosphate. Adenosyl cobyrinate hexaamide + D-1-Aminopropan-2-ol O-phosphate + ATP <=> Adenosyl cobinamide phosphate + ADP + Orthophosphate (R06529, EC 6.3.1.10). Catalysed by adenosylcobinamide-phosphate synthase: C5746_10130.
(5) Adenosyl cobinamide phosphate => Adenosine-GDP-cobinamide. Adenosyl cobinamide phosphate + GTP <=> Adenosine-GDP-cobinamide + Diphosphate (R05222, EC 2.7.7.62). Catalysed by adenosylcobinamide kinase / adenosylcobinamide-phosphate guanylyltransferase: C5746_11875.
(6) New starting compound: Dimethylbenzimidazole => N1-(5-Phospho-alpha-D-ribosyl)-5,6-dimethylbenzimidazole. Nicotinate D-ribonucleotide + Dimethylbenzimidazole <=> Nicotinate + N1-(5-Phospho-alpha-D-ribosyl)-5,6-dimethylbenzimidazole + H+ (R04148, EC 2.4.2.21). Catalysed by nicotinate-nucleotide--dimethylbenzimidazole phosphoribosyltransferase: C5746_08240, cobT (C5746_11885).
(7) N1-(5-Phospho-alpha-D-ribosyl)-5,6-dimethylbenzimidazole => alpha-Ribazole. N1-(5-Phospho-alpha-D-ribosyl)-5,6-dimethylbenzimidazole + H2O <=> alpha-Ribazole + Orthophosphate (R04594, EC 3.1.3.73). Catalysed by ribonuclease H / adenosylcobalamin/alpha-ribazole phosphatase: C5746_12575.
(8) Adenosine-GDP-cobinamide + alpha-Ribazole => Cobamide coenzyme. Cobamide coenzyme + GMP <=> Adenosine-GDP-cobinamide + alpha-Ribazole (R05223, EC 2.7.8.26). Catalysed by adenosylcobinamide-GDP ribazoletransferase: C5746_11905.

Heme biosynthesis, bacteria, glutamyl-tRNA => coproporphyrin III => heme (module M00926, complete in this genome)
(1) L-Glutamyl-tRNA(Glu) => (S)-4-Amino-5-oxopentanoate. Reaction R04109 (C5746_18515), as in step 2 of module M00121.
(2) (S)-4-Amino-5-oxopentanoate => 5-Aminolevulinate. Reaction R02272 (C5746_07695, hemL), as in step 3 of module M00121.
(3) 5-Aminolevulinate => Porphobilinogen. Reaction R00036 (C5746_18500), as in step 4 of module M00121.
(4) Porphobilinogen => Hydroxymethylbilane. Reaction R00084 (C5746_18510, hemC), as in step 5 of module M00121.
(5) Hydroxymethylbilane => Uroporphyrinogen III. Reaction R03165 (C5746_03465, C5746_16180, C5746_18505), as in step 6 of module M00121.
(6) Uroporphyrinogen III => Coproporphyrinogen III. Reaction R03197 (C5746_32320), as in step 7 of module M00121.
(7) Coproporphyrinogen III => Coproporphyrin III. Coproporphyrinogen III + 3 Oxygen <=> Coproporphyrin III + 3 Hydrogen peroxide (R04178, EC 1.3.3.15). Catalysed by protoporphyrinogen/coproporphyrinogen III oxidase: hemG.
(8) Coproporphyrin III => Fe-coproporphyrin III. Fe-coproporphyrin III + 2 H+ <=> Coproporphyrin III + Fe2+ (R11329, EC 4.99.1.9). Catalysed by protoporphyrin/coproporphyrin ferrochelatase: C5746_31150.
(9) Fe-coproporphyrin III => Heme. Fe-coproporphyrin III + 2 Hydrogen peroxide <=> Heme + 2 CO2 + 4 H2O (R11522, EC 1.3.98.5). Catalysed by hydrogen peroxide-dependent heme synthase: C5746_32340.

Siroheme biosynthesis, glutamyl-tRNA => siroheme (module M00846, complete in this genome)
(1) L-Glutamyl-tRNA(Glu) => (S)-4-Amino-5-oxopentanoate. Reaction R04109 (C5746_18515), as in step 2 of module M00121.
(2) (S)-4-Amino-5-oxopentanoate => 5-Aminolevulinate. Reaction R02272 (C5746_07695, hemL), as in step 3 of module M00121.
(3) 5-Aminolevulinate => Porphobilinogen. Reaction R00036 (C5746_18500), as in step 4 of module M00121.
(4) Porphobilinogen => Hydroxymethylbilane. Reaction R00084 (C5746_18510, hemC), as in step 5 of module M00121.
(5) Hydroxymethylbilane => Uroporphyrinogen III. Reaction R03165 (C5746_03465, C5746_16180, C5746_18505), as in step 6 of module M00121.
(6) Uroporphyrinogen III => Precorrin 2. 2 S-Adenosyl-L-methionine + Uroporphyrinogen III <=> 2 S-Adenosyl-L-homocysteine + Precorrin 2 (R03194, EC 2.1.1.107). Catalysed by uroporphyrin-III C-methyltransferase / precorrin-2 dehydrogenase / sirohydrochlorin ferrochelatase: cobA (C5746_08235); uroporphyrinogen III methyltransferase / synthase: C5746_18505.
(7) Precorrin 2 => Sirohydrochlorin. Precorrin 2 + NAD+ <=> Sirohydrochlorin + NADH + H+ (R03947, EC 1.3.1.76). Catalysed by uroporphyrin-III C-methyltransferase / precorrin-2 dehydrogenase / sirohydrochlorin ferrochelatase: cobA.
(8) Sirohydrochlorin => Siroheme. Siroheme + 2 H+ <=> Fe2+ + Sirohydrochlorin (R02864, EC 4.99.1.4). Catalysed by uroporphyrin-III C-methyltransferase / precorrin-2 dehydrogenase / sirohydrochlorin ferrochelatase: cobA.

Cobalamin biosynthesis, anaerobic, uroporphyrinogen III => sirohydrochlorin => cobyrinate a,c-diamide (module M00924, partly present)
(1) Uroporphyrinogen III => Precorrin 2. Reaction R03194 (cobA, C5746_18505), as in step 6 of module M00846.
(2) Precorrin 2 => Sirohydrochlorin. Reaction R03947 (cobA), as in step 7 of module M00846.
(3) Sirohydrochlorin => Cobalt-sirohydrochlorin. Sirohydrochlorin + Cobalt ion <=> Cobalt-sirohydrochlorin + 2 H+ (R05807, EC 4.99.1.3). Catalysed by sirohydrochlorin cobaltochelatase: C5746_10190.
(4) Cobalt-sirohydrochlorin => Cobalt-factor III. Cobalt-sirohydrochlorin + S-Adenosyl-L-methionine <=> Cobalt-factor III + S-Adenosyl-L-homocysteine (R05808, EC 2.1.1.151). Catalysed by precorrin-2/cobalt-factor-2 C20-methyltransferase: cobI (C5746_10160).
(5) Cobalt-factor III => Cobalt-precorrin 4. S-Adenosyl-L-methionine + Cobalt-factor III + Reduced acceptor <=> S-Adenosyl-L-homocysteine + Cobalt-precorrin 4 + Acceptor (R11580, EC 2.1.1.272). Catalysed by cobalt-precorrin 5A hydrolase / cobalt-factor III methyltransferase / precorrin-3B C17-methyltransferase: cobJ (C5746_10180).
(6) Cobalt-precorrin 4 => Cobalt-precorrin 5A. Cobalt-precorrin 4 + S-Adenosyl-L-methionine <=> Cobalt-precorrin 5A + S-Adenosyl-L-homocysteine (R05810, EC 2.1.1.271). Catalysed by precorrin-4/cobalt-precorrin-4 C11-methyltransferase: cobM (C5746_10170).
(7) Cobalt-precorrin 5A => Cobalt-precorrin 5B. Cobalt-precorrin 5A + H2O <=> Cobalt-precorrin 5B + Acetaldehyde (R07772, EC 3.7.1.12). Catalysed by cobalt-precorrin 5A hydrolase / cobalt-factor III methyltransferase / precorrin-3B C17-methyltransferase: cobJ.
(8) Cobalt-precorrin 5B => Cobalt-precorrin 6. Reaction R07773.
(9) Cobalt-precorrin 6 => Cobalt-dihydro-precorrin 6. Cobalt-precorrin 6 + NADH + H+ <=> Cobalt-dihydro-precorrin 6 + NAD+ (R05812, EC 1.3.1.106). Catalysed by precorrin-6A/cobalt-precorrin-6A reductase: C5746_36295.
(10) Cobalt-dihydro-precorrin 6 => Cobalt-precorrin 7. Cobalt-dihydro-precorrin 6 + S-Adenosyl-L-methionine <=> Cobalt-precorrin 7 + S-Adenosyl-L-homocysteine + CO2 (R07774, EC 2.1.1.196). Catalysed by precorrin-6B C5,15-methyltransferase / cobalt-precorrin-6B C5,C15-methyltransferase: cbiE (C5746_08245), C5746_10175.
(11) Cobalt-precorrin 7 => Cobalt-precorrin 8. Cobalt-precorrin 7 + S-Adenosyl-L-methionine <=> Cobalt-precorrin 8 + S-Adenosyl-L-homocysteine (R07775, EC 2.1.1.289). Catalysed by precorrin-6B C5,15-methyltransferase / cobalt-precorrin-6B C5,C15-methyltransferase: cbiE, C5746_10175.
(12) Cobalt-precorrin 8 <=> Cobyrinate (R05814, EC 5.4.99.60). Catalysed by precorrin-8X/cobalt-precorrin-8 methylmutase: C5746_10185.
(13) Cobyrinate => Cob(II)yrinate a,c diamide. Cobyrinate + 2 L-Glutamine + 2 ATP + 2 H2O <=> Cob(II)yrinate a,c diamide + 2 L-Glutamate + 2 ADP + 2 Orthophosphate (R05815, EC 6.3.5.11). Catalysed by cobyrinic acid a,c-diamide synthase: C5746_10155.

Cobalamin biosynthesis, aerobic, uroporphyrinogen III => precorrin 2 => cobyrinate a,c-diamide (module M00925, partly present)
(1) Uroporphyrinogen III => Precorrin 2. Reaction R03194 (cobA, C5746_18505), as in step 6 of module M00846.
(2) Precorrin 2 => Precorrin 3A. S-Adenosyl-L-methionine + Precorrin 2 <=> S-Adenosyl-L-homocysteine + Precorrin 3A + H+ (R03948, EC 2.1.1.130). Catalysed by precorrin-2/cobalt-factor-2 C20-methyltransferase: cobI.
(3) Precorrin 3A => Precorrin 3B. Reaction R05217.
(4) Precorrin 3B => Precorrin 4. S-Adenosyl-L-methionine + Precorrin 3B <=> S-Adenosyl-L-homocysteine + Precorrin 4 (R05180, EC 2.1.1.131). Catalysed by cobalt-precorrin 5A hydrolase / cobalt-factor III methyltransferase / precorrin-3B C17-methyltransferase: cobJ.
(5) Precorrin 4 => Precorrin 5. S-Adenosyl-L-methionine + Precorrin 4 <=> S-Adenosyl-L-homocysteine + Precorrin 5 (R05181, EC 2.1.1.133). Catalysed by precorrin-4/cobalt-precorrin-4 C11-methyltransferase: cobM.
(6) Precorrin 5 => Precorrin 6X. Precorrin 6X + Acetate + S-Adenosyl-L-homocysteine <=> Precorrin 5 + S-Adenosyl-L-methionine + H2O (R05219, EC 2.1.1.152). Catalysed by precorrin-6A synthase: cobF (C5746_36300).
(7) Precorrin 6X => Precorrin 6Y. Precorrin 6Y + NADP+ <=> Precorrin 6X + NADPH + H+ (R05150, EC 1.3.1.54). Catalysed by precorrin-6A/cobalt-precorrin-6A reductase: C5746_36295.
(8) Precorrin 6Y => Precorrin 8X. 2 S-Adenosyl-L-methionine + Precorrin 6Y <=> 2 S-Adenosyl-L-homocysteine + Precorrin 8X + CO2 (R05149, EC 2.1.1.132). Catalysed by precorrin-6B C5,15-methyltransferase / cobalt-precorrin-6B C5,C15-methyltransferase: cbiE, C5746_10175.
(9) Precorrin 8X <=> Hydrogenobyrinate (R05177, EC 5.4.99.61). Catalysed by precorrin-8X/cobalt-precorrin-8 methylmutase: C5746_10185.
(10) Hydrogenobyrinate => Hydrogenobyrinate a,c diamide. Hydrogenobyrinate + 2 L-Glutamine + 2 ATP + 2 H2O <=> Hydrogenobyrinate a,c diamide + 2 Orthophosphate + 2 L-Glutamate + 2 ADP (R05224, EC 6.3.5.9). Catalysed by cobyrinic acid a,c-diamide synthase: C5746_10155.
(11) Hydrogenobyrinate a,c diamide => Cob(II)yrinate a,c diamide. Hydrogenobyrinate a,c diamide + Cobalt ion + ATP + H2O <=> Cob(II)yrinate a,c diamide + Orthophosphate + ADP + H+ (R05227, EC 6.6.1.2). Catalysed by cobaltochelatase CobN: C5746_10140.

Further reactions
- Cob(I)yrinate a,c diamide => Adenosyl cobyrinate a,c diamide. Cob(I)yrinate a,c diamide + ATP <=> Adenosyl cobyrinate a,c diamide + Triphosphate (R05220, EC 2.5.1.17). Catalysed by cob(I)alamin adenosyltransferase: C5746_28485; cob(I)alamin adenosyltransferase: cobO.
- Uroporphyrinogen I => Coproporphyrinogen I. Uroporphyrinogen I <=> Coproporphyrinogen I + 4 CO2 (R04972, EC 4.1.1.37). Catalysed by uroporphyrinogen decarboxylase: C5746_32320.
- Protoporphyrin => Magnesium protoporphyrin. ATP + Protoporphyrin + Magnesium cation + H2O <=> ADP + Orthophosphate + Magnesium protoporphyrin + 2 H+ (R03877, EC 6.6.1.1). Catalysed by magnesium chelatase subunit D: C5746_10145.
- Fe2+ => Fe3+. Oxygen + 4 Fe2+ + 4 H+ <=> 4 Fe3+ + 2 H2O (R00078, EC 1.16.3.1). Catalysed by bacterioferritin: bfr (C5746_11590); multicopper oxidase: C5746_01080, C5746_12300.
- Heme => Heme O. Heme + H2O + trans,trans-Farnesyl diphosphate <=> Heme O + Diphosphate (R07411, EC 2.5.1.141). Catalysed by heme o synthase: C5746_10510.
- Heme O => Heme A. Heme O + H2O + 2 Acceptor <=> Heme A + 2 Reduced acceptor (R07412, EC 1.17.99.9). Catalysed by heme a synthase: C5746_10500.
- Heme => Biliverdin + Fe2+. Heme + 6 Reduced ferredoxin + 3 Oxygen + 6 H+ <=> Biliverdin + Fe2+ + CO + 6 Oxidized ferredoxin + 3 H2O (R11579, EC 1.14.15.20). Catalysed by heme oxygenase (biliverdin-producing, ferredoxin): C5746_12380.
- Cob(I)alamin => Cobamide coenzyme. ATP + Cob(I)alamin <=> Triphosphate + Cobamide coenzyme (R01492, EC 2.5.1.17). Catalysed by cob(I)alamin adenosyltransferase: C5746_28485; cob(I)alamin adenosyltransferase: cobO.
- Cobinamide => Adenosyl cobinamide. ATP + Cobinamide <=> Triphosphate + Adenosyl cobinamide (R07268, EC 2.5.1.17). Catalysed by cob(I)alamin adenosyltransferase: C5746_28485; cob(I)alamin adenosyltransferase: cobO.

Modules complete in this genome
- Heme biosynthesis, plants and bacteria, glutamate => heme (M00121)
- Cobalamin biosynthesis, cobyrinate a,c-diamide => cobalamin (M00122)
- Siroheme biosynthesis, glutamyl-tRNA => siroheme (M00846)
- Heme biosynthesis, bacteria, glutamyl-tRNA => coproporphyrin III => heme (M00926)
